One subsystem of Aeromonas_bestiarum_S23_bc23__testmultiplegenomes_RAST_fbamodel_SEED_model (TheMEMOLab/SalmonMicrobialGenomeAtlas_SMGA), a genome-scale metabolic model of Aeromonas bestiarum: 12 reactions and 13 genes.
The model file names no subsystems; reactions are grouped by the subsystem or pathway that their identifiers have in BiGG, VMH, KEGG or MetaCyc, so a group may be only a fragment of its pathway.

1. chorismate:L-glutamine aminotransferase, EC 2.6.1.85
   L-Glutamine + Chorismate ⇌ L-Glutamate + ADC  (cytosol_0)
   Genes: Aeromonas_bestiarum_S23_bc23__testmultiplegenomes.RAST.CDS.347 or Aeromonas_bestiarum_S23_bc23__testmultiplegenomes.RAST.CDS.1237

2. 7,8-dihydropteroate:L-glutamate ligase (ADP-forming), EC 6.3.2.12, 6.3.2.17
   ATP + L-Glutamate + Dihydropteroate → ADP + Phosphate + H+ + Dihydrofolate  (cytosol_0)
   Genes: Aeromonas_bestiarum_S23_bc23__testmultiplegenomes.RAST.CDS.920 and Aeromonas_bestiarum_S23_bc23__testmultiplegenomes.RAST.CDS.920

3. 4-amino-4-deoxychorismate pyruvate-lyase, EC 4.1.3.38
   ADC → Pyruvate + H+ + ABEE  (cytosol_0)
   Genes: Aeromonas_bestiarum_S23_bc23__testmultiplegenomes.RAST.CDS.1415

4. 2 amino 4 hydroxy 6 hydroxymethyl 7 8 dihydropteridine diphosphate 4 aminobenzoate 2 amino 4 hydroxydihydropteridine 6 methenyltransferase, EC 2.5.1.15
   ABEE + 2-Amino-4-hydroxy-6-hydroxymethyl-7-8-dihydropteridinediphosphate → PPi + H+ + Dihydropteroate  (cytosol_0)
   Genes: Aeromonas_bestiarum_S23_bc23__testmultiplegenomes.RAST.CDS.224 or (Aeromonas_bestiarum_S23_bc23__testmultiplegenomes.RAST.CDS.4199 or Aeromonas_bestiarum_S23_bc23__testmultiplegenomes.RAST.CDS.4492 or Aeromonas_bestiarum_S23_bc23__testmultiplegenomes.RAST.CDS.3945)

5. 2 amino 4 hydroxy 6 hydroxymethyl 7 8 dihydropteridine 4 aminobenzoate 2 amino 4 hydroxydihydropteridine 6 methenyltransferase, EC 2.5.1.15
   ABEE + 6-hydroxymethyl dihydropterin ⇌ H2O + Dihydropteroate  (cytosol_0)
   Genes: Aeromonas_bestiarum_S23_bc23__testmultiplegenomes.RAST.CDS.224 or (Aeromonas_bestiarum_S23_bc23__testmultiplegenomes.RAST.CDS.4492 or Aeromonas_bestiarum_S23_bc23__testmultiplegenomes.RAST.CDS.3945 or Aeromonas_bestiarum_S23_bc23__testmultiplegenomes.RAST.CDS.4199)

6. GTP 8 9 hydrolase, EC 3.5.4.16
   H2O + GTP → Formamidopyrimidine nucleoside triphosphate  (cytosol_0)
   Genes: Aeromonas_bestiarum_S23_bc23__testmultiplegenomes.RAST.CDS.1994

7. formamidopyrimidine nucleoside triphosphate amidohydrolase, EC 3.5.4.16
   H2O + Formamidopyrimidine nucleoside triphosphate ⇌ Formate + H+ + 2,5-Diaminopyrimidine nucleoside triphosphate  (cytosol_0)
   Genes: Aeromonas_bestiarum_S23_bc23__testmultiplegenomes.RAST.CDS.1994

8. 2 5 Diaminopyrimidine nucleoside triphosphate mutase, EC 3.5.4.16
   2,5-Diaminopyrimidine nucleoside triphosphate ⇌ 2,5-Diamino-6-(5'-triphosphoryl-3',4'-trihydroxy-2'-oxopentyl)- amino-4-oxopyrimidine  (cytosol_0)
   Genes: Aeromonas_bestiarum_S23_bc23__testmultiplegenomes.RAST.CDS.1994

9. 2 Amino 4 hydroxy 6 erythro 1 2 3 trihydroxypropyl dihydropteridine triphosphate hydrolase, EC 3.5.4.16
   2,5-Diamino-6-(5'-triphosphoryl-3',4'-trihydroxy-2'-oxopentyl)- amino-4-oxopyrimidine → H2O + 7,8-Dihydroneopterin 3'-triphosphate  (cytosol_0)
   Genes: Aeromonas_bestiarum_S23_bc23__testmultiplegenomes.RAST.CDS.705 or Aeromonas_bestiarum_S23_bc23__testmultiplegenomes.RAST.CDS.1994

10. 2 Amino 4 hydroxy 6 erythro 1 2 3 trihydroxypropyl dihydropteridine triphosphate phosphohydrolase alkaline optimum, EC 3.1.3.1
   3 H2O + 7,8-Dihydroneopterin 3'-triphosphate → 3 Phosphate + 3 H+ + Dihydroneopterin  (cytosol_0)
   Genes: Aeromonas_bestiarum_S23_bc23__testmultiplegenomes.RAST.CDS.742 or Aeromonas_bestiarum_S23_bc23__testmultiplegenomes.RAST.CDS.741

11. 2 amino 4 hydroxy 6 D erythro 1 2 3 trihydroxypropyl 7 8 dihydropteridine glycolaldehyde lyase, EC 4.1.2.25
   Dihydroneopterin ⇌ Glycolaldehyde + 6-hydroxymethyl dihydropterin  (cytosol_0)
   Genes: Aeromonas_bestiarum_S23_bc23__testmultiplegenomes.RAST.CDS.4200

12. ATP 2 amino 4 hydroxy 6 hydroxymethyl 7 8 dihydropteridine 6 pyrophosphotransferase, EC 2.7.6.3
   ATP + 6-hydroxymethyl dihydropterin → AMP + H+ + 2-Amino-4-hydroxy-6-hydroxymethyl-7-8-dihydropteridinediphosphate  (cytosol_0)
   Genes: Aeromonas_bestiarum_S23_bc23__testmultiplegenomes.RAST.CDS.3945 or Aeromonas_bestiarum_S23_bc23__testmultiplegenomes.RAST.CDS.4492 or Aeromonas_bestiarum_S23_bc23__testmultiplegenomes.RAST.CDS.4199

Genes: Aeromonas_bestiarum_S23_bc23__testmultiplegenomes.RAST.CDS.224, Aeromonas_bestiarum_S23_bc23__testmultiplegenomes.RAST.CDS.4199, Aeromonas_bestiarum_S23_bc23__testmultiplegenomes.RAST.CDS.4492, Aeromonas_bestiarum_S23_bc23__testmultiplegenomes.RAST.CDS.3945, Aeromonas_bestiarum_S23_bc23__testmultiplegenomes.RAST.CDS.4200, Aeromonas_bestiarum_S23_bc23__testmultiplegenomes.RAST.CDS.705, Aeromonas_bestiarum_S23_bc23__testmultiplegenomes.RAST.CDS.1994, Aeromonas_bestiarum_S23_bc23__testmultiplegenomes.RAST.CDS.742, Aeromonas_bestiarum_S23_bc23__testmultiplegenomes.RAST.CDS.741, Aeromonas_bestiarum_S23_bc23__testmultiplegenomes.RAST.CDS.1415, Aeromonas_bestiarum_S23_bc23__testmultiplegenomes.RAST.CDS.347, Aeromonas_bestiarum_S23_bc23__testmultiplegenomes.RAST.CDS.1237, Aeromonas_bestiarum_S23_bc23__testmultiplegenomes.RAST.CDS.920

Subsystem: Folate biosynthesis